A KEGG organism pathway
Organism: Elioraea tepida (Prokaryotes > Bacteria > Alphaproteobacteria > Elioraea)
The steps and any description are KEGG's general ones. This genome's genes are matched to them by orthology.

[Reaction sequence 1]
1) D-Fructose 6-phosphate + D-Glyceraldehyde 3-phosphate <=> D-Erythrose 4-phosphate + D-Xylulose 5-phosphate (R01067, EC 2.2.1.1). Catalysed by transketolase: tkt (KO353_14055), KO353_01725, KO353_01730, KO353_05480.
2) D-Erythrose 4-phosphate + D-Fructose 6-phosphate <=> Sedoheptulose 7-phosphate + D-Glyceraldehyde 3-phosphate. Sedoheptulose 7-phosphate + D-Glyceraldehyde 3-phosphate <=> D-Erythrose 4-phosphate + D-Fructose 6-phosphate (R08575, EC 2.2.1.2). Catalysed by transaldolase: fsa (KO353_08170).
3) Sedoheptulose 7-phosphate + D-Glyceraldehyde 3-phosphate <=> D-Ribose 5-phosphate + D-Xylulose 5-phosphate (R01641, EC 2.2.1.1). Catalysed by transketolase: tkt, KO353_01725, KO353_01730, KO353_05480.
4) D-Xylulose 5-phosphate <=> D-Ribulose 5-phosphate. D-Ribulose 5-phosphate <=> D-Xylulose 5-phosphate (R01529, EC 5.1.3.1). Catalysed by ribulose-phosphate 3-epimerase: KO353_08700.
5) D-Ribulose 5-phosphate <=> D-Ribose 5-phosphate. D-Ribose 5-phosphate <=> D-Ribulose 5-phosphate (R01056, EC 5.3.1.6). Catalysed by ribose 5-phosphate isomerase B: rpiB (KO353_02205).

[Reaction sequence 2 (genes listed for only part of it)]
1) beta-D-Glucose 6-phosphate => D-Glucono-1,5-lactone 6-phosphate. Reaction R02736 or R10907. No gene is listed for this step.
2) D-Glucono-1,5-lactone 6-phosphate => 6-Phospho-D-gluconate. Reaction R02035. No gene is listed for this step.
3) 6-Phospho-D-gluconate => D-Ribulose 5-phosphate. Reaction R01528 or R10221. No gene is listed for this step.
4) D-Ribulose 5-phosphate <=> D-Xylulose 5-phosphate. Reaction R01529 (KO353_08700), as in step 4 of reaction sequence 1.
5) From the product of step 3: D-Ribulose 5-phosphate <=> D-Ribose 5-phosphate. Reaction R01056 (rpiB), as in step 5 of reaction sequence 1.
6) D-Ribose 5-phosphate + D-Xylulose 5-phosphate <=> Sedoheptulose 7-phosphate + D-Glyceraldehyde 3-phosphate. Reaction R01641 (tkt, KO353_01725, KO353_01730, KO353_05480), as in step 3 of reaction sequence 1.
7) Sedoheptulose 7-phosphate + D-Glyceraldehyde 3-phosphate <=> D-Erythrose 4-phosphate + D-Fructose 6-phosphate. Reaction R08575 (fsa), as in step 2 of reaction sequence 1.
8) D-Erythrose 4-phosphate + D-Xylulose 5-phosphate <=> D-Fructose 6-phosphate + D-Glyceraldehyde 3-phosphate. Reaction R01067 (tkt, KO353_01725, KO353_01730, KO353_05480), as in step 1 of reaction sequence 1.
9) D-Fructose 6-phosphate <=> alpha-D-Glucose 6-phosphate. alpha-D-Glucose 6-phosphate <=> D-Fructose 6-phosphate (R13199, EC 5.3.1.9). Catalysed by glucose-6-phosphate isomerase: pgi (KO353_10310).
10) alpha-D-Glucose 6-phosphate <=> beta-D-Glucose 6-phosphate (R02739, EC 5.3.1.9). Catalysed by glucose-6-phosphate isomerase: pgi.

[Further reactions]
- D-Fructose 6-phosphate => D-Fructose 1,6-bisphosphate. ATP + D-Fructose 6-phosphate <=> ADP + D-Fructose 1,6-bisphosphate (R00756, EC 2.7.1.11). Catalysed by ATP-dependent phosphofructokinase / diphosphate-dependent phosphofructokinase: KO353_14900.
- D-Fructose 1,6-bisphosphate <=> D-Glyceraldehyde 3-phosphate. D-Fructose 1,6-bisphosphate <=> Glycerone phosphate + D-Glyceraldehyde 3-phosphate (R01068, EC 4.1.2.13). Catalysed by fructose-bisphosphate aldolase, class I: KO353_04310.
- 2-Dehydro-3-deoxy-6-phospho-D-gluconate <=> D-Glyceraldehyde 3-phosphate + Pyruvate (R05605, EC 4.1.2.14). Catalysed by 2-dehydro-3-deoxyphosphogluconate aldolase / (4S)-4-hydroxy-2-oxoglutarate aldolase: eda (KO353_00900).
- D-Ribose 5-phosphate <=> 5-Phospho-alpha-D-ribose 1-diphosphate. ATP + D-Ribose 5-phosphate <=> AMP + 5-Phospho-alpha-D-ribose 1-diphosphate (R01049, EC 2.7.6.1). Catalysed by ribose-phosphate pyrophosphokinase: KO353_06485.
- 2-Dehydro-3-deoxy-D-gluconate => 2-Dehydro-3-deoxy-6-phospho-D-gluconate. ATP + 2-Dehydro-3-deoxy-D-gluconate <=> ADP + 2-Dehydro-3-deoxy-6-phospho-D-gluconate (R01541, EC 2.7.1.45). Catalysed by 2-dehydro-3-deoxygluconokinase: KO353_00895.
- D-Fructose 6-phosphate <=> D-Fructose 1,6-bisphosphate. Diphosphate + D-Fructose 6-phosphate <=> Orthophosphate + D-Fructose 1,6-bisphosphate (R00764, EC 2.7.1.90). Catalysed by ATP-dependent phosphofructokinase / diphosphate-dependent phosphofructokinase: KO353_14900.
- D-Fructose 1,6-bisphosphate => D-Fructose 6-phosphate. D-Fructose 1,6-bisphosphate + H2O <=> D-Fructose 6-phosphate + Orthophosphate (R00762, EC 3.1.3.11). Catalysed by fructose-1,6-bisphosphatase II / sedoheptulose-1,7-bisphosphatase: glpX (KO353_00525).
- alpha-D-Glucose 6-phosphate <=> beta-D-Fructose 6-phosphate (R02740, EC 5.3.1.9). Catalysed by glucose-6-phosphate isomerase: pgi.
- D-Glycerate => 2-Phospho-D-glycerate. D-Glycerate + ATP <=> 2-Phospho-D-glycerate + ADP (R08572, EC 2.7.1.165). Catalysed by glycerate 2-kinase: KO353_10865.
- D-Glucono-1,5-lactone => D-Gluconic acid. D-Glucono-1,5-lactone + H2O <=> D-Gluconic acid (R01519, EC 3.1.1.17). Catalysed by gluconolactonase: KO353_15985, KO353_15990.
- D-Ribose <=> D-Ribose 5-phosphate. ATP + D-Ribose <=> ADP + D-Ribose 5-phosphate (R01051, EC 2.7.1.15). Catalysed by ribokinase: KO353_04795.
- Deoxyribose <=> 2-Deoxy-D-ribose 5-phosphate. 2-Deoxy-D-ribose 5-phosphate + ADP <=> Deoxyribose + ATP (R02750, EC 2.7.1.15). Catalysed by ribokinase: KO353_04795.

Name of this pathway: Pentose phosphate pathway - Elioraea tepida
KEGG pathway elio00030
Class: Metabolism > Carbohydrate metabolism

[Modules complete in this genome]
- PRPP biosynthesis, ribose-5P => PRPP (M00005)
- Pentose phosphate pathway, non-oxidative phase, fructose-6P => ribose-5P (M00007)
